One subsystem of AGORA2 Reyranella massiliensis 521, a genome-scale metabolic model of Reyranella massiliensis 521, version 2.01: 12 reactions and 10 genes.

reaction | equation | compartment | EC | gene rule | PMID
Cytosine Deaminase | cytosine + Water + proton => Ammonium + uracil | cytosol | 3.5.4.1 | BN60_RS02205 | -
Cytidine Deaminase | Cytidine + Water + proton => Ammonium + Uridine | cytosol | 3.5.4.5 | BN60_RS21365 | -
Deoxycytidine Deaminase | Deoxycytidine + Water + proton => Deoxyuridine + Ammonium | cytosol | 3.5.4.5 | BN60_RS21365 | -
Dihydropyrimidinase (5, 6-Dihydrouracil) | 5,6-dihydrouracil + Water => N-carbamoyl-beta-alaninate + proton | cytosol | 3.5.2.2 | BN60_RS08530 | -
B-Ureidopropionase | N-carbamoyl-beta-alaninate + Water + 2 proton => beta-alanine + Carbon dioxide + Ammonium | cytosol | 3.5.1.6 | BN60_RS27730 or BN60_RS04585 or BN60_RS02320 | -
Dihydropyrimidinase (Dihydrothymine) | 5,6-dihydrothymine + Water => 3-Ureidoisobutyrate + proton | cytosol | 3.5.2.2 | BN60_RS08530 | -
Beta-Ureidopropionase (D-3-Amino-Isobutanoate Forming) | 3-Ureidoisobutyrate + Water + 2 proton => D-3-Amino-isobutanoate + Carbon dioxide + Ammonium | cytosol | - | BN60_RS04585 or BN60_RS27730 or BN60_RS02320 | -
DUTP Diphosphatase | dUTP + Water => dUMP + proton + Diphosphate | cytosol | 3.6.1.-, 3.6.1.23, 3.6.1.9 | BN60_RS25100 | -
5-Nucleotidase (dUMP) | dUMP + Water => Deoxyuridine + hydrogenphosphate | cytosol | 3.1.3.5, 3.1.3.89 | BN60_RS02480 | -
5-Methylcytosine aminohydrolase | 5-Methylcytosine + Water + proton => Ammonium + Thymine | cytosol | 3.5.4.1 | BN60_RS02205 | -
Thymidine Phosphorylase | hydrogenphosphate + Thymidine <=> 2-Deoxy-D-ribose 1-phosphate + Thymine | cytosol | 2.4.2.2, 2.4.2.4 | BN60_RS21355 | -
P1,P4-Bis(5-nucleosyl)-tetraphosphate nucleotidohydrolase | Water + P1,P4-Bis(5-uridyl) tetraphosphate; UppppU <=> 2 proton + UMP + UTP | cytosol | 3.6.1.17 | BN60_RS24020 | -

Genes: BN60_RS04585, BN60_RS27730, BN60_RS02320, BN60_RS02205, BN60_RS21365, BN60_RS08530, BN60_RS25100, BN60_RS02480, BN60_RS21355, BN60_RS24020

Subsystem: Pyrimidine catabolism